A KEGG organism pathway
Organism: Agromyces aureus (Prokaryotes > Bacteria > Actinomycetota > Agromyces)
Derived from the reference map by orthology, which does not show that the pathway is active here.

## Reaction sequence 1 (genes listed for only part of it)
1) L-Aspartate => Iminoaspartate. Reaction R00481 or R07410 or R07407. No gene is listed for this step.
2) Iminoaspartate => Quinolinate. Quinolinate + 2 H2O + Orthophosphate <=> Iminoaspartate + Glycerone phosphate (R04292, EC 2.5.1.72). Catalysed by quinolinate synthase: ATC03_07285.
3) Quinolinate => Nicotinate D-ribonucleotide. Nicotinate D-ribonucleotide + Diphosphate + CO2 <=> Quinolinate + 5-Phospho-alpha-D-ribose 1-diphosphate (R03348, EC 2.4.2.19). Catalysed by nicotinate-nucleotide pyrophosphorylase (carboxylating): ATC03_07275.
4) Nicotinate D-ribonucleotide <=> Deamino-NAD+. ATP + Nicotinate D-ribonucleotide <=> Diphosphate + Deamino-NAD+ (R03005, EC 2.7.7.1, 2.7.7.18). Catalysed by nicotinate-nucleotide adenylyltransferase: ATC03_09910; HTH-type transcriptional regulator, transcriptional repressor of NAD biosynthesis genes: ATC03_16750.
5) Deamino-NAD+ => NAD+. ATP + Deamino-NAD+ + Ammonia <=> AMP + Diphosphate + NAD+ (R00189, EC 6.3.1.5). Catalysed by NAD+ synthase: ATC03_09010.

## Further reactions
- Succinate semialdehyde => Succinate. Succinate semialdehyde + NAD+ + H2O <=> Succinate + NADH + H+ (R00713, EC 1.2.1.16). Catalysed by succinate-semialdehyde dehydrogenase / glutarate-semialdehyde dehydrogenase: ATC03_02645, ATC03_02875, ATC03_02970, gabD2 (ATC03_07410).
- Succinate semialdehyde => Succinate. Succinate semialdehyde + NADP+ + H2O <=> Succinate + NADPH + H+ (R00714, EC 1.2.1.16, 1.2.1.79). Catalysed by succinate-semialdehyde dehydrogenase / glutarate-semialdehyde dehydrogenase: ATC03_02645, ATC03_02875, ATC03_02970, gabD2.
- Nicotinate D-ribonucleotide <=> Nicotinate. Nicotinate D-ribonucleotide + Diphosphate + ADP + Orthophosphate <=> Nicotinate + 5-Phospho-alpha-D-ribose 1-diphosphate + ATP + H2O + H+ (R01724, EC 6.3.4.21). Catalysed by nicotinate phosphoribosyltransferase: ATC03_07680.
- Nicotinate D-ribonucleotide => Nicotinate D-ribonucleoside. Nicotinate D-ribonucleotide + H2O <=> Nicotinate D-ribonucleoside + Orthophosphate (R03346, EC 3.1.3.5). Catalysed by 5'-nucleotidase: ATC03_16115; 5'-nucleotidase: ATC03_18225.
- Nicotinate D-ribonucleoside <=> Nicotinate. Nicotinate D-ribonucleoside + Orthophosphate <=> Nicotinate + alpha-D-Ribose 1-phosphate + H+ (R02295, EC 2.4.2.1). Catalysed by purine-nucleoside phosphorylase: ATC03_14345.
- Deamino-NAD+ => Nicotinate D-ribonucleotide. Deamino-NAD+ + H2O <=> AMP + Nicotinate D-ribonucleotide (R03004, EC 3.6.1.22). Catalysed by NAD+ diphosphatase: ATC03_07505.
- Nicotinamide => Nicotinate. Nicotinamide + H2O <=> Nicotinate + Ammonia (R01268, EC 3.5.1.19). Catalysed by nicotinamidase/pyrazinamidase: ATC03_14695.
- NAD+ => Nicotinamide D-ribonucleotide. NAD+ + H2O <=> AMP + Nicotinamide D-ribonucleotide (R00103, EC 3.6.1.22). Catalysed by NAD+ diphosphatase: ATC03_07505.
- Nicotinamide D-ribonucleotide <=> NAD+. ATP + Nicotinamide D-ribonucleotide <=> Diphosphate + NAD+ (R00137, EC 2.7.7.1, 2.7.7.18). Catalysed by nicotinate-nucleotide adenylyltransferase: ATC03_09910; HTH-type transcriptional regulator, transcriptional repressor of NAD biosynthesis genes: ATC03_16750.
- NAD+ => NADP+. ATP + NAD+ <=> ADP + NADP+ (R00104, EC 2.7.1.23). Catalysed by NAD+ kinase: ATC03_12390.
- NAD+ <=> NADP+. NADPH + NAD+ + H+ <=> NADP+ + NADH + H+ (R13176, EC 7.1.1.1). Catalysed by proton-translocating NAD(P)+ transhydrogenase subunit alpha: ATC03_19465; proton-translocating NAD(P)+ transhydrogenase subunit beta: pntB (ATC03_19460).
- Nicotinamide D-ribonucleotide => Nicotinate D-ribonucleotide. Nicotinamide D-ribonucleotide + H2O <=> Nicotinate D-ribonucleotide + Ammonia (R02322, EC 3.5.1.42). Catalysed by nicotinamide-nucleotide amidase: ATC03_12675.
- Nicotinamide D-ribonucleotide => Nicotinamide-beta-riboside. Nicotinamide D-ribonucleotide + H2O <=> Nicotinamide-beta-riboside + Orthophosphate (R02323, EC 3.1.3.5). Catalysed by 5'-nucleotidase: ATC03_16115; 5'-nucleotidase: ATC03_18225.
- Nicotinamide-beta-riboside <=> Nicotinamide. Nicotinamide-beta-riboside + Orthophosphate <=> Nicotinamide + alpha-D-Ribose 1-phosphate (R02294, EC 2.4.2.1). Catalysed by purine-nucleoside phosphorylase: ATC03_14345.
- Nicotinamide-beta-riboside => Nicotinamide D-ribonucleotide. ATP + Nicotinamide-beta-riboside <=> ADP + Nicotinamide D-ribonucleotide (R02324, EC 2.7.1.22). Catalysed by HTH-type transcriptional regulator, transcriptional repressor of NAD biosynthesis genes: ATC03_16750.

This pathway is Nicotinate and nicotinamide metabolism - Agromyces aureus.
KEGG pathway agy00760
Class: Metabolism > Metabolism of cofactors and vitamins
